One subsystem of EMBL GEMs Azospirillum humicireducens SgZ 5, a genome-scale metabolic model of Azospirillum humicireducens SgZ 5: 3 reactions and 2 genes.
The model file names no subsystems; reactions are grouped by the subsystem or pathway that their identifiers have in BiGG, VMH, KEGG or MetaCyc, so a group may be only a fragment of its pathway.

- CTP + H+ + H2O → Ammonium + UTP in the cytosol. DCTP deaminase (EC 3.5.4.13), encoded by WP_014248468.1.
- DUMP + H+ + 5,10-Methylenetetrahydrofolate + Nicotinamide adenine dinucleotide phosphate - reduced → DTMP + Nicotinamide adenine dinucleotide phosphate + 5,6,7,8-Tetrahydrofolate in the cytosol. Thymidylate synthase (FAD dependent) (EC 2.1.1.148), encoded by WP_063634896.1.
- ITP + Uridine → H+ + IDP + UMP in the cytosol. Uridine kinase (ITP:Uridine) (EC 2.7.1.48), no gene assigned.

Subsystem: Pyrimidine metabolism